Formaldehyde degradation in Trichoderma virens Gv29-8

Class: One-carbon metabolism. Proteins placed by automatic annotation (unreviewed entries).

Sub-pathway: formate from formaldehyde (glutathione route)
Step 1 of 3: S-(hydroxymethyl)glutathione synthase (EC 4.4.1.22). Genes: TRIVIDRAFT_154173 (G9MXM9)
  S-(hydroxymethyl)glutathione = glutathione + formaldehyde [RHEA:22488]
